One subsystem of EMBL GEMs Thioalkalivibrio thiocyanodenitrificans ARhD 1, a genome-scale metabolic model of Thioalkalivibrio thiocyanodenitrificans ARhD 1: 3 reactions and 1 gene.
The model file names no subsystems; reactions are grouped by the subsystem or pathway that their identifiers have in BiGG, VMH, KEGG or MetaCyc, so a group may be only a fragment of its pathway.

- CoA + 4 H+ + O-Succinylbenzoyl-CoA ⇌ Succinyl-CoA + Benzoyl-CoA in the cytosol. Benzoylsuccinyl-CoA thiolase, no gene assigned.
- 4 H+ + Succinyl-CoA + Benzoate ⇌ Succinate + Benzoyl-CoA in the cytosol. Succinyl:benzoate CoA transferase, encoded by WP_018232895.1.
- 4-Hydroxybenzoate + Succinyl-CoA ⇌ Succinate + 4 hydroxybenoyl CoA in the cytosol. Succinyl:4-hydroxybenzoate CoA transferase, encoded by WP_018232895.1.

Subsystem: Aromatic Compound degradation